Ubiquinone and other terpenoid-quinone biosynthesis - Kyrpidia tusciae
KEGG pathway bts00130
Organism: Kyrpidia tusciae (Prokaryotes > Bacteria > Bacilli > Kyrpidia)
The steps and any description are KEGG's general ones. This genome's genes are matched to them by orthology.
Class: Metabolism > Metabolism of cofactors and vitamins

[Menaquinone biosynthesis, modified futalosine pathway (module M00931, partly present)]
1) Chorismate => 3-[(1-Carboxyvinyl)oxy]benzoate. Chorismate <=> 3-[(1-Carboxyvinyl)oxy]benzoate + H2O (R10666, EC 4.2.1.151). Catalysed by chorismate dehydratase: Btus_1756.
2) 3-[(1-Carboxyvinyl)oxy]benzoate => 6-Amino-6-deoxyfutalosine. S-Adenosyl-L-methionine + 3-[(1-Carboxyvinyl)oxy]benzoate + H2O <=> 6-Amino-6-deoxyfutalosine + L-Methionine + HCO3- (R10667, EC 2.5.1.120). Catalysed by aminodeoxyfutalosine synthase: Btus_0514, Btus_1478.
3) 6-Amino-6-deoxyfutalosine => Dehypoxanthine futalosine. Reaction R10668. No gene is listed for this step.
4) Dehypoxanthine futalosine => Cyclic dehypoxanthine futalosine. Dehypoxanthine futalosine + S-Adenosyl-L-methionine <=> Cyclic dehypoxanthine futalosine + 5'-Deoxyadenosine + L-Methionine (R08588, EC 1.21.98.1). Catalysed by cyclic dehypoxanthinyl futalosine synthase: Btus_1755.
5) Cyclic dehypoxanthine futalosine => 1,4-Dihydroxy-6-naphthoate. Reaction R08589. No gene is listed for this step.

[Further reactions]
2-Succinylbenzoyl-CoA <=> 1,4-Dihydroxy-2-naphthoyl-CoA. 2-Succinylbenzoyl-CoA <=> 1,4-Dihydroxy-2-naphthoyl-CoA + H2O (R07263, EC 4.1.3.36). Catalysed by naphthoate synthase: Btus_1276.
1,4-Dihydroxy-2-naphthoyl-CoA => 1,4-Dihydroxy-2-naphthoate. 1,4-Dihydroxy-2-naphthoyl-CoA + H2O <=> 1,4-Dihydroxy-2-naphthoate + CoA (R07262, EC 3.1.2.28). Catalysed by 1,4-dihydroxy-2-naphthoyl-CoA hydrolase: Btus_0233.
4-Hydroxybenzoate + all-trans-Polyprenyl diphosphate => 4-Hydroxy-3-polyprenylbenzoate. all-trans-Polyprenyl diphosphate + 4-Hydroxybenzoate <=> 4-Hydroxy-3-polyprenylbenzoate + Diphosphate (R05000, EC 2.5.1.39). Catalysed by 4-hydroxybenzoate polyprenyltransferase: Btus_1105.
2-Methoxy-6-all-trans-polyprenyl-1,4-benzoquinol => 5-Methoxy-2-methyl-3-(all-trans-polyprenyl)benzene-1,4-diol. S-Adenosyl-L-methionine + 2-Methoxy-6-all-trans-polyprenyl-1,4-benzoquinol <=> S-Adenosyl-L-homocysteine + 5-Methoxy-2-methyl-3-(all-trans-polyprenyl)benzene-1,4-diol (R09737, EC 2.1.1.201). Catalysed by demethylmenaquinone methyltransferase / 2-methoxy-6-polyprenyl-1,4-benzoquinol methylase: Btus_1759.
1,4-Dihydroxy-2-naphthoate + all-trans-Polyprenyl diphosphate => Demethylmenaquinol. all-trans-Polyprenyl diphosphate + 1,4-Dihydroxy-2-naphthoate <=> Demethylmenaquinol + Diphosphate + CO2 (R10757, EC 2.5.1.74). Catalysed by 1,4-dihydroxy-2-naphthoate polyprenyltransferase: Btus_1996.
Demethylmenaquinol => Menaquinol. Demethylmenaquinol + S-Adenosyl-L-methionine <=> Menaquinol + S-Adenosyl-L-homocysteine (R09736, EC 2.1.1.163). Catalysed by demethylmenaquinone methyltransferase / 2-methoxy-6-polyprenyl-1,4-benzoquinol methylase: Btus_1759.
4-Hydroxy-3-polyprenylbenzoate => 2-Polyprenylphenol. 2-Polyprenylphenol + CO2 <=> 4-Hydroxy-3-polyprenylbenzoate (R04985, EC 4.1.1.98). Catalysed by flavin prenyltransferase: Btus_1758.
Phylloquinone => Phylloquinol. Phylloquinone + NADH + H+ <=> Phylloquinol + NAD+ (R03816, EC 1.6.5.2). Catalysed by NAD(P)H dehydrogenase (quinone): Btus_0853.
Menaquinone => Menaquinol. Menaquinone + H+ + NADH <=> Menaquinol + NAD+ (R02964, EC 1.6.5.2). Catalysed by NAD(P)H dehydrogenase (quinone): Btus_0853.
2-Polyprenyl-6-methoxy-1,4-benzoquinone + S-Adenosyl-L-methionine <=> 2-Polyprenyl-3-methyl-6-methoxy-1,4-benzoquinone + S-Adenosyl-L-homocysteine (R08774). Catalysed by demethylmenaquinone methyltransferase / 2-methoxy-6-polyprenyl-1,4-benzoquinol methylase: Btus_1759.
